Valine, leucine and isoleucine degradation - Pseudomonas corrugata
KEGG pathway pcg00280
Organism: Pseudomonas corrugata (Prokaryotes > Bacteria > other Gammaproteobacteria > Pseudomonas)
Derived from the reference map by orthology, which does not show that the pathway is active here.
Only part of this genome's gene assignments is listed here.
Class: Metabolism > Amino acid metabolism

[Leucine degradation, leucine => acetoacetate + acetyl-CoA (module M00036, complete in this genome)]
1. L-Leucine <=> 4-Methyl-2-oxopentanoate. L-Leucine + 2-Oxoglutarate <=> 4-Methyl-2-oxopentanoate + L-Glutamate (R01090, EC 2.6.1.42). Catalysed by branched-chain amino acid aminotransferase: AXG94_04505.
2. 4-Methyl-2-oxopentanoate + Enzyme N6-(lipoyl)lysine => [Dihydrolipoyllysine-residue (2-methylpropanoyl)transferase] S-(3-methylbutanoyl)dihydrolipoyllysine. 4-Methyl-2-oxopentanoate + Thiamin diphosphate <=> 3-Methyl-1-hydroxybutyl-ThPP + CO2 (R07601, EC 1.2.4.4). Catalysed by 2-oxoisovalerate dehydrogenase E1 component subunit alpha: AXG94_04485. Then: 3-Methyl-1-hydroxybutyl-ThPP + Enzyme N6-(lipoyl)lysine <=> [Dihydrolipoyllysine-residue (2-methylpropanoyl)transferase] S-(3-methylbutanoyl)dihydrolipoyllysine + Thiamin diphosphate (R07602, EC 1.2.4.4). Catalysed by 2-oxoisovalerate dehydrogenase E1 component subunit alpha: AXG94_04485.
3. [Dihydrolipoyllysine-residue (2-methylpropanoyl)transferase] S-(3-methylbutanoyl)dihydrolipoyllysine => 3-Methylbutanoyl-CoA + Enzyme N6-(dihydrolipoyl)lysine. 3-Methylbutanoyl-CoA + Enzyme N6-(dihydrolipoyl)lysine <=> CoA + [Dihydrolipoyllysine-residue (2-methylpropanoyl)transferase] S-(3-methylbutanoyl)dihydrolipoyllysine (R04097, EC 2.3.1.168). Catalysed by 2-oxoisovalerate dehydrogenase E2 component (dihydrolipoyl transacylase): AXG94_04495.
4. Enzyme N6-(dihydrolipoyl)lysine => Enzyme N6-(lipoyl)lysine. Enzyme N6-(dihydrolipoyl)lysine + NAD+ <=> Enzyme N6-(lipoyl)lysine + NADH + H+ (R07618, EC 1.8.1.4). Catalysed by dihydrolipoyl dehydrogenase: AXG94_04500, AXG94_07550.
5. From the product of step 3: 3-Methylbutanoyl-CoA => 3-Methylcrotonyl-CoA. Reaction R04095.
6. 3-Methylcrotonyl-CoA => 3-Methylglutaconyl-CoA. ATP + 3-Methylcrotonyl-CoA + HCO3- <=> ADP + Orthophosphate + 3-Methylglutaconyl-CoA (R04138, EC 6.4.1.4). Catalysed by 3-methylcrotonyl-CoA carboxylase alpha subunit: AXG94_25240.
7. 3-Methylglutaconyl-CoA <=> (S)-3-Hydroxy-3-methylglutaryl-CoA. (S)-3-Hydroxy-3-methylglutaryl-CoA <=> 3-Methylglutaconyl-CoA + H2O (R02085, EC 4.2.1.18). Catalysed by methylglutaconyl-CoA hydratase: AXG94_25245.
8. (S)-3-Hydroxy-3-methylglutaryl-CoA => Acetoacetate. Reaction R01360.

[Further reactions]
3-Methyl-2-oxobutanoic acid + Thiamin diphosphate => 2-Methyl-1-hydroxypropyl-ThPP. 3-Methyl-2-oxobutanoic acid + Thiamin diphosphate <=> 2-Methyl-1-hydroxypropyl-ThPP + CO2 (R07599, EC 1.2.4.4). Catalysed by 2-oxoisovalerate dehydrogenase E1 component subunit alpha: AXG94_04485.
2-Methyl-1-hydroxypropyl-ThPP + Enzyme N6-(lipoyl)lysine <=> [Dihydrolipoyllysine-residue (2-methylpropanoyl)transferase] S-(2-methylpropanoyl)dihydrolipoyllysine + Thiamin diphosphate (R07600, EC 1.2.4.4). Catalysed by 2-oxoisovalerate dehydrogenase E1 component subunit alpha: AXG94_04485.
(S)-3-Methyl-2-oxopentanoic acid + Thiamin diphosphate => 2-Methyl-1-hydroxybutyl-ThPP. (S)-3-Methyl-2-oxopentanoic acid + Thiamin diphosphate <=> 2-Methyl-1-hydroxybutyl-ThPP + CO2 (R07603, EC 1.2.4.4). Catalysed by 2-oxoisovalerate dehydrogenase E1 component subunit alpha: AXG94_04485.
Enzyme N6-(lipoyl)lysine + 2-Methyl-1-hydroxybutyl-ThPP => [Dihydrolipoyllysine-residue (2-methylpropanoyl)transferase] S-(2-methylbutanoyl)dihydrolipoyllysine + Thiamin diphosphate. 2-Methyl-1-hydroxybutyl-ThPP + Enzyme N6-(lipoyl)lysine <=> [Dihydrolipoyllysine-residue (2-methylpropanoyl)transferase] S-(2-methylbutanoyl)dihydrolipoyllysine + Thiamin diphosphate (R07604, EC 1.2.4.4). Catalysed by 2-oxoisovalerate dehydrogenase E1 component subunit alpha: AXG94_04485.
[Dihydrolipoyllysine-residue (2-methylpropanoyl)transferase] S-(2-methylbutanoyl)dihydrolipoyllysine => (S)-2-Methylbutanoyl-CoA + Enzyme N6-(dihydrolipoyl)lysine. (S)-2-Methylbutanoyl-CoA + Enzyme N6-(dihydrolipoyl)lysine <=> CoA + [Dihydrolipoyllysine-residue (2-methylpropanoyl)transferase] S-(2-methylbutanoyl)dihydrolipoyllysine (R03174, EC 2.3.1.168). Catalysed by 2-oxoisovalerate dehydrogenase E2 component (dihydrolipoyl transacylase): AXG94_04495.
(S)-2-Methylbutanoyl-CoA => 2-Methylbut-2-enoyl-CoA. (S)-2-Methylbutanoyl-CoA + Acceptor <=> 2-Methylbut-2-enoyl-CoA + Reduced acceptor (R03172, EC 1.3.8.1). Catalysed by butyryl-CoA dehydrogenase: AXG94_01760.
2-Methylbut-2-enoyl-CoA => (2S,3S)-3-Hydroxy-2-methylbutanoyl-CoA. (2S,3S)-3-Hydroxy-2-methylbutanoyl-CoA <=> 2-Methylbut-2-enoyl-CoA + H2O (R04204, EC 4.2.1.17). Catalysed by enoyl-CoA hydratase: AXG94_01765; 3-hydroxyacyl-CoA dehydrogenase / enoyl-CoA hydratase / 3-hydroxybutyryl-CoA epimerase: AXG94_06910; 3-hydroxyacyl-CoA dehydrogenase / enoyl-CoA hydratase / 3-hydroxybutyryl-CoA epimerase / enoyl-CoA isomerase: fadB (AXG94_24705).
(2S,3S)-3-Hydroxy-2-methylbutanoyl-CoA <=> 2-Methylacetoacetyl-CoA. (2S,3S)-3-Hydroxy-2-methylbutanoyl-CoA + NAD+ <=> 2-Methylacetoacetyl-CoA + NADH + H+ (R04203, EC 1.1.1.35). Catalysed by 3-hydroxyacyl-CoA dehydrogenase / enoyl-CoA hydratase / 3-hydroxybutyryl-CoA epimerase: AXG94_06910; 3-hydroxyacyl-CoA dehydrogenase / enoyl-CoA hydratase / 3-hydroxybutyryl-CoA epimerase / enoyl-CoA isomerase: fadB.
Acetyl-CoA <=> Acetoacetyl-CoA. 2 Acetyl-CoA <=> CoA + Acetoacetyl-CoA (R00238, EC 2.3.1.9). Catalysed by acetyl-CoA C-acetyltransferase: AXG94_01755, AXG94_06915, AXG94_18490, AXG94_25560.
[Dihydrolipoyllysine-residue (2-methylpropanoyl)transferase] S-(2-methylpropanoyl)dihydrolipoyllysine => 2-Methylpropanoyl-CoA + Enzyme N6-(dihydrolipoyl)lysine. 2-Methylpropanoyl-CoA + Enzyme N6-(dihydrolipoyl)lysine <=> CoA + [Dihydrolipoyllysine-residue (2-methylpropanoyl)transferase] S-(2-methylpropanoyl)dihydrolipoyllysine (R02662, EC 2.3.1.168). Catalysed by 2-oxoisovalerate dehydrogenase E2 component (dihydrolipoyl transacylase): AXG94_04495.
2-Methylpropanoyl-CoA => 2-Methylprop-2-enoyl-CoA. 2-Methylpropanoyl-CoA + Acceptor <=> 2-Methylprop-2-enoyl-CoA + Reduced acceptor (R02661, EC 1.3.8.1). Catalysed by butyryl-CoA dehydrogenase: AXG94_01760.
2-Methylprop-2-enoyl-CoA => (S)-3-Hydroxyisobutyryl-CoA. 2-Methylprop-2-enoyl-CoA + H2O <=> (S)-3-Hydroxyisobutyryl-CoA (R04224, EC 4.2.1.17). Catalysed by enoyl-CoA hydratase: AXG94_01765; 3-hydroxyacyl-CoA dehydrogenase / enoyl-CoA hydratase / 3-hydroxybutyryl-CoA epimerase: AXG94_06910; 3-hydroxyacyl-CoA dehydrogenase / enoyl-CoA hydratase / 3-hydroxybutyryl-CoA epimerase / enoyl-CoA isomerase: fadB.
(S)-Methylmalonate semialdehyde => Methylmalonate. (S)-Methylmalonate semialdehyde + NAD+ + H2O <=> Methylmalonate + NADH + H+ (R03869, EC 1.2.1.3). Catalysed by aldehyde dehydrogenase (NAD+): AXG94_01985, AXG94_05130.
3-Methylcrotonyl-CoA <=> 3-Hydroxyisovaleryl-CoA. 3-Hydroxyisovaleryl-CoA <=> 3-Methylcrotonyl-CoA + H2O (R04137, EC 4.2.1.17). Catalysed by enoyl-CoA hydratase: AXG94_01765; 3-hydroxyacyl-CoA dehydrogenase / enoyl-CoA hydratase / 3-hydroxybutyryl-CoA epimerase: AXG94_06910; 3-hydroxyacyl-CoA dehydrogenase / enoyl-CoA hydratase / 3-hydroxybutyryl-CoA epimerase / enoyl-CoA isomerase: fadB.
Acetoacetate => Acetoacetyl-CoA. ATP + Acetoacetate + CoA <=> AMP + Diphosphate + Acetoacetyl-CoA (R01357, EC 6.2.1.16). Catalysed by acetoacetyl-CoA synthetase: AXG94_25880.
L-Valine <=> 3-Methyl-2-oxobutanoic acid. L-Valine + 2-Oxoglutarate <=> 3-Methyl-2-oxobutanoic acid + L-Glutamate (R01214, EC 2.6.1.42). Catalysed by branched-chain amino acid aminotransferase: AXG94_04505.
2-Methyl-3-oxopropanoate => Propanoyl-CoA. 2-Methyl-3-oxopropanoate + CoA + NAD+ <=> Propanoyl-CoA + CO2 + NADH + H+ (R00922, EC 1.2.1.27). Catalysed by malonate-semialdehyde dehydrogenase (acetylating) / methylmalonate-semialdehyde dehydrogenase: AXG94_00175, AXG94_18605, AXG94_18670.
L-Isoleucine <=> (S)-3-Methyl-2-oxopentanoic acid. L-Isoleucine + 2-Oxoglutarate <=> (S)-3-Methyl-2-oxopentanoic acid + L-Glutamate (R02199, EC 2.6.1.42). Catalysed by branched-chain amino acid aminotransferase: AXG94_04505.
L-3-Aminoisobutanoate <=> (S)-Methylmalonate semialdehyde. L-Alanine + (S)-Methylmalonate semialdehyde <=> Pyruvate + L-3-Aminoisobutanoate (R04187, EC 2.6.1.18). Catalysed by beta-alanine--pyruvate transaminase: AXG94_18600.
L-3-Aminoisobutanoate <=> (S)-Methylmalonate semialdehyde. L-3-Aminoisobutanoate + 2-Oxoglutarate <=> (S)-Methylmalonate semialdehyde + L-Glutamate (R04188, EC 2.6.1.22). Catalysed by 4-aminobutyrate aminotransferase / (S)-3-amino-2-methylpropionate transaminase / 5-aminovalerate transaminase: AXG94_05035.

[Modules complete in this genome]
Leucine degradation, leucine => acetoacetate + acetyl-CoA (M00036)
